Sulfur metabolism in Oryzias javanicus

Class: Energy metabolism. Proteins placed by automatic annotation (unreviewed entries).

Member: sulfite oxidase (EC 1.8.3.1). Genes: OJAV_G00041320 (A0A437DD89)
  sulfite + O2 + H2O = sulfate + H2O2 [RHEA:24600]
